CDP-diacylglycerol biosynthesis in Actinomadura darangshiensis

Class: Phospholipid metabolism. Proteins placed by automatic annotation (unreviewed entries).

Sub-pathway: CDP-diacylglycerol from sn-glycerol 3-phosphate
Step 3 of 3: phosphatidate cytidylyltransferase (EC 2.7.7.41). Genes: E1293_35330 (A0A4R5AE12)
  a 1,2-diacyl-sn-glycero-3-phosphate + CTP + H(+) = a CDP-1,2-diacyl-sn-glycerol + diphosphate [RHEA:16229]
